Peroxisomal fatty acid beta-oxidation in Pseudocercospora musae

Class: Lipid metabolism. Proteins placed by automatic annotation (unreviewed entries).

Member: acyl-CoA oxidase (EC 1.3.3.6). Genes: AC579_3180 (A0A139I0Y1)
  a 2,3-saturated acyl-CoA + O2 = a (2E)-enoyl-CoA + H2O2 [RHEA:38959]
